Folate biosynthesis in Simiduia agarivorans SA1 DSM 21679
Subsystem of EMBL GEMs Simiduia agarivorans SA1 DSM 21679, a genome-scale metabolic model of Simiduia agarivorans SA1 DSM 21679. It holds 3 reactions and 2 genes.
The model file names no subsystems; reactions are grouped by the subsystem or pathway that their identifiers have in BiGG, VMH, KEGG or MetaCyc, so a group may be only a fragment of its pathway.

reaction | equation | compartment | EC | gene rule | PMID
Dihydroneopterin aldolase | Dihydroneopterin => Glycolaldehyde + 2 Amino 4 hydroxy 6 hydroxymethyl 7 8 dihydropteridine | cytosol | - | - | -
Dihydropteroate synthase | 4-Aminobenzoate + 2 Amino 4 hydroxy 6 hydroxymethyl 7 8 dihydropteridine => Dihydropteroate + H2O | cytosol | - | WP_015046843.1 | -
PABB | Chorismate + Ammonium => 4-amino-4-deoxychorismate + H2O | cytosol | 2.6.1.85 | WP_015046029.1 | -